Pyridoxal 5'-phosphate salvage in Belnapia rosea

Class: Cofactor metabolism. Proteins placed by automatic annotation (unreviewed entries).

Sub-pathway: pyridoxal 5'-phosphate from pyridoxine 5'-phosphate
Step 1 of 1: pyridoxal 5'-phosphate synthase (EC 1.4.3.5). Genes: pdxH (SAMN04487779_1001197, A0A1G6JJY0)
  pyridoxine 5'-phosphate + O2 = pyridoxal 5'-phosphate + H2O2 [RHEA:15149]
  pyridoxamine 5'-phosphate + O2 + H2O = pyridoxal 5'-phosphate + H2O2 + NH4(+) [RHEA:15817]
